Organism: Beta vulgaris subsp. vulgaris
Source: MapMan bin assignment (MapMan store resource 534)

Genes assigned to this bin (1):
- bv1_003880_ymcj

MapMan bin: RNA processing > pre-RNA splicing > U12-type-intron-specific minor spliceosome > U11 small nuclear ribonucleoprotein particle (snRNP) > protein factor (U11-59K)
Identifier: 16.1.2.1.3
Parent bin: RNA processing > pre-RNA splicing > U12-type-intron-specific minor spliceosome > U11 small nuclear ribonucleoprotein particle (snRNP)
